Pathway: Base excision repair - Cloacibacterium normanense
KEGG pathway cnr03410
Organism: Cloacibacterium normanense (Prokaryotes > Bacteria > Bacteroidota > Cloacibacterium)
The steps and any description are KEGG's general ones. This genome's genes are matched to them by orthology.
Only part of this genome's gene assignments is listed here.
Class: Genetic Information Processing > Replication and repair

[Genes]
xth (EB819_08285): exodeoxyribonuclease III [K01142; EC 3.1.11.2]
tag (EB819_05215): DNA-3-methyladenine glycosylase I [K01246; EC 3.2.2.20]
ligA (EB819_06665): DNA ligase (NAD+) [K01972; EC 6.5.1.2]
polA (EB819_02420): DNA polymerase I [K02335; EC 2.7.7.7]
mutY (EB819_01795): A/G-specific adenine glycosylase [K03575; EC 3.2.2.31]
EB819_07260: uracil-DNA glycosylase [K03648; EC 3.2.2.27]
recJ (EB819_00025): single-stranded-DNA-specific exonuclease [K07462; EC 3.1.-.-]
nth (EB819_11410): endonuclease III [K10773; EC 3.2.2.-, 4.2.99.18]
